L-serine biosynthesis in Flavobacterium rivulicola

Class: Amino-acid biosynthesis. Proteins placed by automatic annotation (unreviewed entries).

Sub-pathway: L-serine from 3-phospho-D-glycerate
Step 2 of 3: phosphoserine transaminase (EC 2.6.1.52). Genes: serC (HKT18_11720, A0A7Y3VZV0)
  O-phospho-L-serine + 2-oxoglutarate = 3-phosphooxypyruvate + L-glutamate [RHEA:14329]
  4-(phosphooxy)-L-threonine + 2-oxoglutarate = (R)-3-hydroxy-2-oxo-4-phosphooxybutanoate + L-glutamate [RHEA:16573]
